Organism: Medicago truncatula. PlantSEED functional roles with their genes and reactions; genes were assigned by protein similarity to curated Arabidopsis enzymes.

Acetyl-coenzyme A carboxyl transferase alpha chain (EC 6.4.1.2)
  genes: Medtr7g066870.1
  ATP + Acetyl-CoA + H2CO3 <=> ADP + Phosphate + H+ + Malonyl-CoA
Acetyl-coenzyme A carboxyl transferase beta chain (EC 6.4.1.2)
  genes: Medtr4g034770.1, Medtr3g080300.1, Medtr4g050863.1, Medtr5g009280.1, Medtr5g045060.1, Medtr3g077610.1
  ATP + Acetyl-CoA + H2CO3 <=> ADP + Phosphate + H+ + Malonyl-CoA
Acetyl-coenzyme A carboxyl transferase domain of homomeric ACCase (EC 6.4.1.2)
  genes: Medtr3g073820.1, Medtr3g073860.1
  ATP + Acetyl-CoA + H2CO3 <=> ADP + Phosphate + H+ + Malonyl-CoA
Biotin carboxyl carrier domain of homomeric Acetyl-CoA carboxylase
  genes: Medtr3g073820.1, Medtr3g073860.1
  ATP + Acetyl-CoA + H2CO3 <=> ADP + Phosphate + H+ + Malonyl-CoA
Biotin carboxyl carrier protein of acetyl-CoA carboxylase
  genes: Medtr6g015020.1, Medtr7g013100.1, Medtr7g080290.1
  ATP + Acetyl-CoA + H2CO3 <=> ADP + Phosphate + H+ + Malonyl-CoA
Biotin carboxylase domain of homomeric ACCase (EC 6.3.4.14)
  genes: Medtr3g073820.1, Medtr3g073860.1
  ATP + Acetyl-CoA + H2CO3 <=> ADP + Phosphate + H+ + Malonyl-CoA
Biotin carboxylase of acetyl-CoA carboxylase (EC 6.3.4.14)
  genes: Medtr8g101330.4
  ATP + Acetyl-CoA + H2CO3 <=> ADP + Phosphate + H+ + Malonyl-CoA

PlantSEED subsystem: Acetyl-CoA carboxylase complexes.
Class: Fatty acids
MetaCyc pathways covered: biotin-carboxyl carrier protein assembly